MapMan bin: Protein homeostasis > proteolysis > metallopeptidase activities > M3-class metalloprotease
Species: Setaria viridis
Database: MapMan bin assignment (PLAZA 5.0)
Identifier: 19.4.5.1
Parent bin: Protein homeostasis > proteolysis > metallopeptidase activities

Genes assigned to this bin (3):
- LOC117851525 (mitochondrial intermediate peptidase, mitochondrial)
- LOC117857165 (probable thimet oligopeptidase)
- Sevir.1G384200
